MapMan bin: Protein homeostasis > proteolysis > serine-type peptidase activities > S8-class protease (subtilisin) families > protease (SBT4)
Species: Eragrostis curvula
Database: MapMan bin assignment (PLAZA 5.0)
Identifier: 19.4.2.1.4
Parent bin: Protein homeostasis > proteolysis > serine-type peptidase activities > S8-class protease (subtilisin) families

Genes assigned to this bin (6):
EJB05_22975, EJB05_14782, EJB05_52502, EJB05_13338, EJB05_13350, EJB05_14783
